Cadherin signaling - Podarcis muralis (common wall lizard)
KEGG pathway pmua04519
Organism: Podarcis muralis (common wall lizard) (Eukaryotes > Animals > Reptiles > Squamata)
The steps and any description are KEGG's general ones. This genome's genes are matched to them by orthology.

## Interactions and regulation (reference wiring, genes placed by orthology)
  The complex of WASF1 + ABI2 + BRK1 + NCKAP1/NCKAP1L + CYFIP2/CYFIP1 activates ARPC5L group (ARPC5L, ARPC5, ARPC3, ARPC1B, ARPC1A, ACTR3, ACTR3B, ACTR2, ARPC2, 114586444 [ACTR2]).
  ARPC5L group activates ACTB group (ACTB, ACTG1, 114604348 [ACTB_G1], 114604489 [ACTB_G1]).
  WNT16 group (WNT16, WNT4, WNT1, WNT2B, WNT3, WNT3A, WNT5A, WNT5B, WNT6, WNT7A, WNT7B, WNT8A, WNT8B, WNT10B, WNT10A, WNT11, WNT9B, WNT9A, 114588116 [WNT4], 114589509 [WNT11]) activates the complex of LRP6/LRP5 + FZD9 group (FZD9, FZD10, FZD2, FZD5, FZD8, FZD3, FZD7, FZD1, FZD4, FZD6).
  The complex of LRP6/LRP5 + FZD9 group activates DVL2/DVL3/DVL1.
  DVL2/DVL3/DVL1 inhibits the complex of GSK3B + AXIN1/AXIN2 + APC2/APC.
  CDH2 group (CDH2, CDH4, CDH5, CDH7, CDH8, CDH10, CDH11, CDH12, CDH13, CDH15, CDH17, CDH20, CDH26, CDH23, CDH22, CDH1, CDH3, 114600775 [CDH19]) dissociates from CTNND1/114601005 [CTNND2]/114601399 [CTNND2] and CTNNB1.
  CTNND1/114601005 [CTNND2]/114601399 [CTNND2] activates VAV1/VAV2/VAV3.
  CTNND1/114601005 [CTNND2]/114601399 [CTNND2] inhibits RHOA/114587551 [RHOA].
  VAV1/VAV2/VAV3 activates CDC42 and RAC1/RAC2/RAC3.
  RHOA/114587551 [RHOA] activates ROCK1/ROCK2.
  ROCK1/ROCK2 indirectly activates CHUK/IKBKB/IKBKG.
  CHUK/IKBKB/IKBKG phosphorylates NFKBIA.
  NFKBIA dissociates from the complex of NFKB1 + RELA.
  CTNNB1 indirectly activates CTNNB1.
  CTNNB1 dissociates from CTNNA1/CTNNA3/CTNNA2.
  CTNNB1 activates the complex of LEF1 group (LEF1, TCF7, TCF7L2, TCF7L1) + CREBBP/EP300.
  CTNNA1/CTNNA3/CTNNA2 inhibits CHUK/IKBKB/IKBKG.
  GSK3B inhibits CTNNB1 by phosphorylation.
  The complex of 114601139 [PCDHA] + PCDHGC3 inhibits PTK2B and PTK2.
  PTK2B inhibits RAC1/RAC2/RAC3.
  PTK2B inhibits GSK3B by phosphorylation.
  RAC1/RAC2/RAC3 activates WASF1.
  PCDHGC3 indirectly activates AXIN1/AXIN2.
  AXIN1/AXIN2 activates the complex of GSK3B + APC2/APC + CSNK1A1.
  PCDHGC3 inhibits CTNNB1.
  PPP1R1B inhibits PPP1CB group (PPP1CB, PPP1CA, PPP1CC, 114594579 [PPP1C]).
  CDH2 group binds CTNNB1, JUP and CTNND1/114601005 [CTNND2]/114601399 [CTNND2].
  CDH2 group activates EGFR/ERBB2/114581735 [ERBB2], FGFR1, MET, FLT4/KDR, IGF1R and PDGFRA/PDGFRB.
  CTNND1/114601005 [CTNND2]/114601399 [CTNND2] activates ARHGAP35.
  ARHGAP35 inhibits RHOA/114587551 [RHOA].
  JUP binds CTNNA1/CTNNA3/CTNNA2.
  CTNNA1/CTNNA3/CTNNA2 binds WTIP/LIMD1, ACTB group and FMN1 group (FMN1, AFDN, LIMA1, TJP1, VCL, ACTN1, ACTN4, 114605960 [LIMA1]).
  CTNNA1/CTNNA3/CTNNA2 activates the complex of WWC1 + NF2/114585128 [NF2].
  WTIP/LIMD1 indirectly activates the complex of TEAD2/TEAD1/TEAD3 + YAP1/WWTR1.
  WTIP/LIMD1 inhibits the complex of LATS1/LATS2 + MOB1B.
  The complex of LATS1/LATS2 + MOB1B inhibits the complex of TEAD2/TEAD1/TEAD3 + YAP1/WWTR1 by phosphorylation.
  FMN1 group binds ACTB group.
  CTNNB1 binds CTNNA1/CTNNA3/CTNNA2.
  WWC1 activates the complex of LATS1/LATS2 + MOB1B.
  NF2/114585128 [NF2] activates the complex of SAV1 + STK3.
  The complex of SAV1 + STK3 activates LATS1/LATS2 by phosphorylation.
  PCDH11X group (PCDH11X, PCDH9, PCDH20, PCDH1, PCDH7) inhibits PPP1CB group and CTNNB1.
  PCDH19 group (PCDH19, PCDH17, PCDH12, PCDH8, PCDH10, PCDH18, 114601138 [PCDH12_17_18]) indirectly activates the complex of GSK3B + APC2/APC + CSNK1A1.
  PCDH19 group activates TAOK2/TAOK1/TAOK3.
  PCDH19 group binds CDH2/CDH11.
  TAOK2/TAOK1/TAOK3 activates MAP2K3 by phosphorylation.
  MAP2K3 activates MAPK14 group (MAPK14, MAPK13, MAPK11, MAPK12) by phosphorylation.
  MAPK14 group activates the complex of CDH2 + PCDH19 group + TAOK2/TAOK1/TAOK3.
  EGFR/ERBB2/114581735 [ERBB2] indirectly activates RRAS group (RRAS, RRAS2, MRAS, HRAS, KRAS, NRAS, 114608097 [KRAS]).
  RRAS group activates RAF1.
  RAF1 activates MAP2K1/MAP2K2 by phosphorylation.
  MAP2K1/MAP2K2 activates MAPK3/MAPK1 by phosphorylation.
  PCDH19 group binds CDH2 and the complex of WASF1 + ABI2 + BRK1 + NCKAP1/NCKAP1L + CYFIP2/CYFIP1.
  The complex of WASF1 + ABI2 + BRK1 + NCKAP1/NCKAP1L + CYFIP2/CYFIP1 activates ARPC5L group.
  ACTB group indirectly activates CDH2 and GABRR1 group (GABRR1, GABRR2, GABRR3, GABRA6, GABRA1, GABRA5, GABRA4, GABRA2, GABRB2, GABRB3, GABRB1, GABRD, GABRG2, GABRG3, GABRG1, GABRP, 114589324 [GABRA], 114589157 [GABRE], 114597355 [GABRP], 114589257 [GABRQ]).
  PCDH19 group binds GABRR1 group.
  ERBIN inhibits SHOC2.
  SHOC2 activates RRAS group.
  PKP1 inhibits the complex of YWHAQ group (YWHAQ, YWHAB, YWHAZ, YWHAE, YWHAG, YWHAH, 114586532 [YWHAG_H], 114589716 [YWHAG_H]) + YAP1/WWTR1.
  PKP2 indirectly activates YAP1/WWTR1.
  PCDH15 binds CDH23.
  CDH23 binds USH1C/USH1G.
  USH1C/USH1G binds MYO1D group (MYO1D, MYO1H, MYO1B, MYO1E, MYO1C, MYO1F, MYO7A, 114586197 [MYO1], 114586429 [MYO1], 114607764 [MYO1]).
  CDH23 binds PCDH15.
  PCDH15 binds the complex of LHFPL4 group (LHFPL4, LHFPL6, LHFPL5, LHFPL3, LHFPL2, 114587643 [LHFPL], 114588181 [LHFPL]) + TMIE + TMC4 group (TMC4, TMC5, TMC7, TMC3, TMC8, TMC6, TMC1, TMC2) + CIB2.
  WNT16 group activates the complex of LRP6/LRP5 + FZD9 group.
  The complex of LRP6/LRP5 + FZD9 group indirectly activates CTNNB1.
  CTNNB1 activates the complex of LEF1 group + CREBBP/EP300.
  The complex of 114600660 [DSG4]/114600658 [DSG2] + 114600659 [DSC2]/114601357 [DSC2] binds the complex of PKP3/PKP1/PKP2 + DSP + JUP.
  The complex of 114600660 [DSG4]/114600658 [DSG2] + 114600659 [DSC2]/114601357 [DSC2] indirectly activates GJA1 and SCN3B group (SCN3B, SCN1B, SCN2B, SCN4B).
  The complex of PKP3/PKP1/PKP2 + DSP + JUP binds KRT23 group (KRT23, KRT18, KRT8, DES, VIM, 114581754 [KRT1], 114581756 [KRT1], 114581757 [KRT1], 114581896 [KRT1], 114581898 [KRT1], 114582074 [KRT1], 114582076 [KRT1], 114582086 [KRT1], 114582087 [KRT1], 114582343 [KRT1], 114582365 [KRT1], 114582404 [KRT1], 114582543 [KRT1], 114582553 [KRT1], 114582571 [KRT1], 114582578 [KRT1], 114582592 [KRT1], 114582628 [KRT1], 114603372 [KRT1], 114592803 [KRT2], 114592804 [KRT2], 114592805 [KRT2], 114592993 [KRT2], 114592994 [KRT2], 114592996 [KRT2], 114592997 [KRT2], 114592998 [KRT2], 114592999 [KRT2], 114593000 [KRT2], 114593001 [KRT2], 114593004 [KRT2], 114593005 [KRT2], 114593007 [KRT2], 114593008 [KRT2], 114593009 [KRT2], 114593010 [KRT2], 114603365 [KRT2]).
  JUP inhibits CTNNB1.
  DCHS1/DCHS2 binds FAT4.
  FAT4 binds AMOTL1/AMOTL2, the complex of MPDZ/114598444 [MPDZ] + PALS1 and ATN1/RERE.
  CELSR3/CELSR2/CELSR1 binds the complex of CELSR3/CELSR2/CELSR1 + VANGL2/VANGL1.
  FAT2/FAT3/FAT1 binds ATN1/RERE, ABI2 group (ABI2, NCKAP1, NCKAP1L, CYFIP2, CYFIP1, BRK1, WASF1) and EVL/ENAH/VASP.
  VANGL2/VANGL1 activates PRICKLE3 group (PRICKLE3, PRICKLE2, PRICKLE4, PRICKLE1).
  WNT5A group (WNT5A, WNT5B, WNT11, 114589509 [WNT11]) activates the complex of CELSR3/CELSR2/CELSR1 + FZD9 group.
  The complex of CELSR3/CELSR2/CELSR1 + FZD9 group activates the complex of DVL2/DVL3/DVL1 + ANKRD6.
  The complex of DVL2/DVL3/DVL1 + ANKRD6 activates DAAM2/DAAM1.
  The complex of DVL2/DVL3/DVL1 + ANKRD6 indirectly activates RAC1/RAC2/RAC3.
  DAAM2/DAAM1 dissociates from RHOA/114587551 [RHOA].
  RHOA/114587551 [RHOA] indirectly activates MAPK9/MAPK8/MAPK10.
  RAC1/RAC2/RAC3 indirectly activates MAPK9/MAPK8/MAPK10.

## Genes
  WNT2B (114599371): protein Wnt-2b [K00182]
  WNT3 (114582049): proto-oncogene Wnt-3 [K00312]
  WNT3A (114607244): protein Wnt-3a [K00312]
  114588116: protein Wnt-4-like [K00408]
  WNT4 (114602590): protein Wnt-4 [K00408]
  WNT5A (114591691): protein Wnt-5a isoform X1 [K00444]
  WNT5B (114604941): protein Wnt-5b isoform X1 [K00444]
  WNT6 (114603052): protein Wnt-6 isoform X1 [K00445]
  WNT7A (114591664): protein Wnt-7a isoform X1 [K00572]
  WNT7B (114596772): protein Wnt-7b [K00572]
  WNT8A (114591307): protein Wnt-8a [K00714]
  WNT8B (114597000): protein Wnt-8b [K00714]
  WNT9B (114582220): protein Wnt-9b [K01064]
  WNT9A (114607483): protein Wnt-9a [K01064]
  WNT10B (114592957): LOW QUALITY PROTEIN: protein Wnt-10b [K01357]
  WNT10A (114603070): protein Wnt-10a [K01357]
  114589509: protein Wnt-11b-like [K01384]
  WNT11 (114595555): protein Wnt-11 isoform X1 [K01384]
  WNT16 (114605736): protein Wnt-16 isoform X1 [K01558]
  APC2 (114588347): adenomatous polyposis coli protein 2 isoform X1 [K02085]
  APC (114606736): adenomatous polyposis coli protein [K02085]
  CTNNB1 (114607658): catenin beta-1 [K02105]
  AXIN1 (114583932): axin-1 isoform X1 [K02157]
  FZD2 (114583655): frizzled-2 [K02235]
  FZD3 (114594942): frizzled-3 isoform X1 [K02329]
  DVL2 (114582148): segment polarity protein dishevelled homolog DVL-2 [K02353]
  DVL3 (114598091): segment polarity protein dishevelled homolog DVL-3 isoform X1 [K02353]
  DVL1 (114602519): segment polarity protein dishevelled homolog DVL-1 isoform X1 [K02353]
  FZD4 (114595607): frizzled-4 [K02354]
  FZD5 (114581891): frizzled-5 [K02375]
  FZD8 (114607471): frizzled-8 [K02375]
  FZD6 (114600342): frizzled-6 [K02376]
  FZD7 (114581458): frizzled-7 [K02432]
  FZD1 (114607422): frizzled-1 [K02432]
  NFKB1 (114603990): nuclear factor NF-kappa-B p105 subunit isoform X1 [K02580]
  TCF7 (114591268): transcription factor 7 isoform X1 [K02620]
  HRAS (114599845): GTPase HRas isoform X1 [K02833]
  FZD9 (114585578): frizzled-9 [K02842]
  FZD10 (114586540): frizzled-10 [K02842]
  LRP6 (114596846): low-density lipoprotein receptor-related protein 6 isoform X1 [K03068]
  LRP5 (114599978): low-density lipoprotein receptor-related protein 5 [K03068]
  GSK3B (114587589): glycogen synthase kinase-3 beta isoform X1 [K03083; EC 2.7.11.26]
  WNT1 (114592956): proto-oncogene Wnt-1 [K03209]
  EGFR (114607096): epidermal growth factor receptor isoform X1 [K04361; EC 2.7.10.1]
  FGFR1 (114585343): fibroblast growth factor receptor 1 isoform X1 [K04362; EC 2.7.10.1]
  PDGFRA (114604335): platelet-derived growth factor receptor alpha isoform X1 [K04363; EC 2.7.10.1]
  RAF1 (114591641): RAF proto-oncogene serine/threonine-protein kinase isoform X1 [K04366; EC 2.7.11.1]
  MAP2K1 (114584876): dual specificity mitogen-activated protein kinase kinase 1 [K04368; EC 2.7.12.2]
  MAP2K2 (114588247): dual specificity mitogen-activated protein kinase kinase 2 [K04369; EC 2.7.12.2]
  MAPK3 (114582021): mitogen-activated protein kinase 3 [K04371; EC 2.7.11.24]
  MAPK1 (114586322): mitogen-activated protein kinase 1 [K04371; EC 2.7.11.24]
  AXIN2 (114588192): axin-2 [K04385]
  RAC1 (114584851): ras-related C3 botulinum toxin substrate 1 isoform X1 [K04392]
  CDC42 (114602591): cell division control protein 42 homolog isoform X1 [K04393]
  STK3 (114600383): serine/threonine-protein kinase 3 isoform X1 [K04412]
  TAOK2 (114581569): serine/threonine-protein kinase TAO2 isoform X1 [K04429; EC 2.7.11.1]
  TAOK1 (114585725): serine/threonine-protein kinase TAO1 isoform X1 [K04429; EC 2.7.11.1]
  TAOK3 (114586284): serine/threonine-protein kinase TAO3 isoform X1 [K04429; EC 2.7.11.1]
  MAP2K3 (114584096): dual specificity mitogen-activated protein kinase kinase 3 isoform X1 [K04432; EC 2.7.12.2]
  MAPK9 (114591317): mitogen-activated protein kinase 9 isoform X1 [K04440; EC 2.7.11.24]
  MAPK8 (114596969): LOW QUALITY PROTEIN: mitogen-activated protein kinase 8 [K04440; EC 2.7.11.24]
  MAPK10 (114603995): mitogen-activated protein kinase 10 isoform X1 [K04440; EC 2.7.11.24]
  MAPK14 (114599205): mitogen-activated protein kinase 14 isoform X1 [K04441; EC 2.7.11.24]
  MAPK13 (114599208): mitogen-activated protein kinase 13 [K04441; EC 2.7.11.24]
  MAPK11 (114605047): mitogen-activated protein kinase 11 [K04441; EC 2.7.11.24]
  MAPK12 (114605285): mitogen-activated protein kinase 12 [K04441; EC 2.7.11.24]
  CHUK (114596983): inhibitor of nuclear factor kappa-B kinase subunit alpha [K04467; EC 2.7.11.10]
  TCF7L1 (114585748): LOW QUALITY PROTEIN: transcription factor 7-like 1 [K04490]
  TCF7L2 (114597477): transcription factor 7-like 2 isoform X1 [K04491]
  LEF1 (114603846): lymphoid enhancer-binding factor 1 isoform X1 [K04492]
  CREBBP (114584934): LOW QUALITY PROTEIN: CREB-binding protein [K04498; EC 2.3.1.48]
  EP300 (114605351): histone acetyltransferase p300 isoform X1 [K04498; EC 2.3.1.48]
  PSEN1 (114594609): presenilin-1 isoform X1 [K04505; EC 3.4.23.-]
  VANGL2 (114586176): vang-like protein 2 [K04510]
  VANGL1 (114587505): vang-like protein 1 isoform X1 [K04510]
  PRICKLE3 (114587616): prickle planar cell polarity protein 3 isoform X1 [K04511]
  PRICKLE2 (114591869): prickle-like protein 2 isoform X1 [K04511]
  PRICKLE4 (114599261): prickle-like protein 4 [K04511]
  PRICKLE1 (114605301): prickle-like protein 1 [K04511]
  DAAM2 (114594566): disheveled-associated activator of morphogenesis 2 isoform X1 [K04512]
  DAAM1 (114599705): disheveled-associated activator of morphogenesis 1 isoform X1 [K04512]
  114587551: transforming protein RhoA-like isoform X1 [K04513]
  RHOA (114591506): transforming protein RhoA [K04513]
  ROCK1 (114600698): rho-associated protein kinase 1 isoform X1 [K04514; EC 2.7.11.39]
  PSEN2 (114594604): presenilin 2 [K04522; EC 3.4.23.-]
  CELSR1 (114605924): cadherin EGF LAG seven-pass G-type receptor 1 isoform X1 [K04600]
  CELSR2 (114599183): cadherin EGF LAG seven-pass G-type receptor 2 isoform X1 [K04601]
  CELSR3 (114591714): cadherin EGF LAG seven-pass G-type receptor 3 [K04602]
  NFKBIA (114592509): NF-kappa-B inhibitor alpha [K04734]
  RELA (114587106): transcription factor p65 [K04735]
  SCN1B (114603540): voltage-gated sodium channel type I beta [K04845]
  SCN2B (114585536): voltage-gated sodium channel type II beta [K04846]
  SCN3B (114585592): voltage-gated sodium channel type III beta [K04847]
  SCN4B (114585702): voltage-gated sodium channel type IV beta [K04848]
  ERBB2 (114581630): LOW QUALITY PROTEIN: receptor tyrosine-protein kinase erbB-2-like [K05083; EC 2.7.10.1]
  114581735: LOW QUALITY PROTEIN: receptor tyrosine-protein kinase erbB-2-like [K05083; EC 2.7.10.1]
  IGF1R (114584984): insulin-like growth factor 1 receptor [K05087; EC 2.7.10.1]
  PDGFRB (114591343): platelet-derived growth factor receptor beta [K05089; EC 2.7.10.1]
  FLT4 (114591336): vascular endothelial growth factor receptor 3 isoform X1 [K05097; EC 2.7.10.1]
  KDR (114604144): vascular endothelial growth factor receptor 2 [K05098; EC 2.7.10.1]
  MET (114605269): LOW QUALITY PROTEIN: hepatocyte growth factor receptor [K05099; EC 2.7.10.1]
  RYK (114597718): tyrosine-protein kinase RYK isoform X1 [K05128; EC 2.7.10.1]
  114589324: gamma-aminobutyric acid receptor subunit alpha-3-like isoform X1 [K05175]
  GABRA6 (114590849): gamma-aminobutyric acid receptor subunit alpha-6 isoform X1 [K05175]
  GABRA1 (114590850): gamma-aminobutyric acid receptor subunit alpha-1 [K05175]
  GABRA5 (114596355): gamma-aminobutyric acid receptor subunit alpha-5 [K05175]
  GABRA4 (114604274): gamma-aminobutyric acid receptor subunit alpha-4 isoform X1 [K05175]
  GABRA2 (114604429): gamma-aminobutyric acid receptor subunit alpha-2 [K05175]
  GABRB2 (114590848): gamma-aminobutyric acid receptor subunit beta-2 isoform X1 [K05181]
  GABRB3 (114596354): gamma-aminobutyric acid receptor subunit beta-3 isoform X1 [K05181]
  GABRB1 (114604233): gamma-aminobutyric acid receptor subunit beta-1 [K05181]
  GABRD (114602550): gamma-aminobutyric acid receptor subunit delta isoform X1 [K05184]
  114589157: gamma-aminobutyric acid receptor subunit gamma-4 isoform X1 [K05185]
  GABRG2 (114590851): gamma-aminobutyric acid receptor subunit gamma-2 isoform X1 [K05186]
  GABRG3 (114596353): gamma-aminobutyric acid receptor subunit gamma-3 [K05186]
  GABRG1 (114604275): gamma-aminobutyric acid receptor subunit gamma-1 isoform X1 [K05186]
  GABRP (114593644): gamma-aminobutyric acid receptor subunit pi isoform X1 [K05189]
  114597355: gamma-aminobutyric acid receptor subunit pi-like [K05189]
  GABRR1 (114593950): gamma-aminobutyric acid receptor subunit rho-1 isoform X1 [K05190]
  GABRR2 (114593951): gamma-aminobutyric acid receptor subunit rho-2 isoform X1 [K05190]
  GABRR3 (114595938): gamma-aminobutyric acid receptor subunit rho-3 isoform X1 [K05190]
  114589257: gamma-aminobutyric acid receptor subunit beta-4-like isoform X1 [K05192]
  ATN1 (114587354): atrophin-1 (dentatorubral-pallidoluysian atrophy protein) [K05626]
  RERE (114602489): arginine-glutamic acid dipeptide repeats protein [K05628]
  CDH1 (114602086): LOW QUALITY PROTEIN: cadherin-1 [K05689]
  CDH3 (114602091): cadherin-3 [K05689]
  CTNND1 (114601108): catenin (cadherin-associated protein), delta 1 [K05690]
  CTNNA1 (114593630): catenin alpha-1 [K05691]
  CTNNA3 (114596797): catenin alpha-3 [K05691]
  CTNNA2 (114604186): catenin alpha-2 isoform X1 [K05691]
  ACTB (114584064): actin, cytoplasmic 1 [K05692]
  ACTG1 (114588783): actin, cytoplasmic 2 [K05692]
  114604348: actin, cytoplasmic 3-like [K05692]
  114604489: actin, clone 302-like [K05692]
  ACTN1 (114595039): alpha-actinin-1 isoform X1 [K05699]
  ACTN4 (114603224): alpha-actinin-4 isoform X1 [K05699]
  VCL (114597039): vinculin isoform X1 [K05700]
  TJP1 (114584155): tight junction protein ZO-1 isoform X1 [K05701]
  AFDN (114594338): afadin [K05702]
  PTK2 (114600216): focal adhesion kinase 1 isoform X1 [K05725; EC 2.7.10.2]
  VAV1 (114587874): guanine nucleotide exchange factor VAV [K05730]
  VAV2 (114588830): guanine nucleotide exchange factor VAV [K05730]
  VAV3 (114598685): guanine nucleotide exchange factor VAV [K05730]
  ARHGAP35 (114603283): rho GTPase-activating protein 35 [K05732]
  ENAH (114594619): enabled [K05746]
  CYFIP2 (114591397): cytoplasmic FMR1-interacting protein 2 isoform X1 [K05749]
  CYFIP1 (114596347): cytoplasmic FMR1-interacting protein 1 isoform X1 [K05749]
  NCKAP1 (114584560): NCK-associated protein 1 [K05750]
  NCKAP1L (114592905): NCK-associated protein 1 [K05750]
  ABI2 (114581605): abl interactor 2 [K05751]
  BRK1 (114591500): chromosome 3 open reading frame 10 [K05752]
  WASF1 (114594035): wiskott-Aldrich syndrome protein family member 1 isoform X1 [K05753]
  ARPC5L (114589517): actin-related protein 2/3 complex subunit 5-like protein [K05754]
  ARPC5 (114598499): actin-related protein 2/3 complex subunit 5 isoform X1 [K05754]
  ARPC3 (114586153): actin-related protein 2/3 complex subunit 3 [K05756]
  ARPC1B (114584020): actin-related protein 2/3 complex subunit 1B [K05757]
  ARPC1A (114584315): actin-related protein 2/3 complex subunit 1A isoform X1 [K05757]
  ARPC2 (114603381): actin-related protein 2/3 complex subunit 2 [K05758]
  PTK2B (114594952): LOW QUALITY PROTEIN: protein-tyrosine kinase 2-beta [K05871; EC 2.7.10.2]
  PALS1 (114595445): MAGUK p55 subfamily member 5 [K06091]
  MPDZ (114587933): multiple PDZ domain protein [K06095]
  114598444: multiple PDZ domain protein [K06095]
  AMOTL1 (114595640): angiomotin like [K06104]
  AMOTL2 (114597717): angiomotin like [K06104]
  PSENEN (114603571): presenilin enhancer 2 [K06170]
  NCSTN (114586633): nicastrin [K06171]
  APH1A (114586684): gamma-secretase subunit APH-1 [K06172]
  114606481: gamma-secretase subunit APH-1 [K06172]
  PPP1CB (114594578): serine/threonine-protein phosphatase PP1-beta catalytic subunit [K06269; EC 3.1.3.16]
  114594579: serine/threonine-protein phosphatase PP1-beta catalytic subunit-like [K06269; EC 3.1.3.16]
  PPP1CA (114602049): serine/threonine-protein phosphatase PP1-alpha catalytic subunit [K06269; EC 3.1.3.16]
  PPP1CC (114602733): serine/threonine-protein phosphatase PP1-gamma catalytic subunit isoform X1 [K06269; EC 3.1.3.16]
  VASP (114603130): LOW QUALITY PROTEIN: vasodilator-stimulated phosphoprotein [K06274]
  CDH5 (114601983): cadherin-5 isoform X1 [K06533]
  YWHAE (114585427): 14-3-3 protein epsilon isoform X1 [K06630]
  MOB1B (114604122): MOB kinase activator 1 [K06685]
  ADAM10 (114583918): disintegrin and metalloproteinase domain-containing protein 10 [K06704; EC 3.4.24.81]
  114588574: disintegrin and metalloproteinase domain-containing protein 10-like isoform X1 [K06704; EC 3.4.24.81]
  CDH2 (114600662): cadherin-2 [K06736]
  CDH4 (114599707): cadherin 4, type 1, R-cadherin [K06797]
  CDH7 (114600774): cadherin 7, type 2 [K06799]
  CDH8 (114601971): cadherin 8, type 2 [K06800]
  CDH10 (114600996): cadherin 10, type 2, T2-cadherin [K06802]
  CDH11 (114601977): cadherin 11, type 2, OB-cadherin [K06803]
  CDH12 (114600997): cadherin 12, type 2, N-cadherin 2 [K06804]
  114600775: cadherin 19, type 2 [K06806]
  CDH20 (114600987): cadherin 20, type 2 [K06807]
  CDH13 (114602211): cadherin-13 [K06808]
  CDH15 (114602138): cadherin 15, M-cadherin [K06809]
  CDH17 (114600423): cadherin 17, LI cadherin [K06811]
  CDH22 (114599904): cadherin 22 [K06812]
  CDH23 (114597221): cadherin 23 [K06813]
  IKBKB (114602842): inhibitor of nuclear factor kappa-B kinase subunit beta isoform X1 [K07209; EC 2.7.11.10]
  IKBKG (114588195): NF-kappa-B essential modulator isoform X1 [K07210]
  GJA1 (114594100): LOW QUALITY PROTEIN: gap junction alpha-1 protein [K07372]
  114600658: desmoglein-2-like [K07597]
  114600660: desmoglein 4 [K07599]
  114600659: desmocollin-2-like isoform X1 [K07601]
  114601357: desmocollin-1-like [K07601]
  114581754: keratin, type I cytoskeletal 10-like [K07604]
  114581756: keratin, type I cytoskeletal 19-like [K07604]
  114581757: keratin, type I cytoskeletal 19-like [K07604]
  114581896: keratin, type I cytoskeletal 24-like [K07604]
  114581898: keratin, type I cytoskeletal 24-like [K07604]
  114582074: keratin, type I cytoskeletal 19-like [K07604]
  114582076: keratin, type I cytoskeletal 10-like [K07604]
  114582086: keratin, type I cytoskeletal 12-like [K07604]
  114582087: keratin, type I cytoskeletal 19-like [K07604]
  114582343: keratin, type I cytoskeletal 14-like [K07604]
  114582365: keratin, type I cytoskeletal 15-like [K07604]
  114582404: keratin, type I cytoskeletal 14-like [K07604]
  KRT23 (114582477): keratin, type I cytoskeletal 23-like [K07604]
  114582543: keratin, type I cytoskeletal 10-like [K07604]
  114582553: keratin, type I cuticular Ha6-like isoform X1 [K07604]
  114582571: keratin, type I cytoskeletal 19-like [K07604]
  114582578: keratin, type I cytoskeletal 10-like [K07604]
  114582592: keratin, type I cytoskeletal 17-like [K07604]
  114582628: keratin, type I cuticular Ha4-like [K07604]
  KRT18 (114592793): keratin, type I cytoskeletal 18-like [K07604]
  KRT18 (114592911): keratin, type I cytoskeletal 18 [K07604]
  114603372: keratin, type I cytoskeletal 18-like isoform X1 [K07604]
  114592803: keratin, type II cytoskeletal 1-like [K07605]
  114592804: keratin, type II cytoskeletal cochleal-like [K07605]
  114592805: keratin, type II cytoskeletal 4-like [K07605]
  KRT8 (114592909): keratin, type II cytoskeletal 8 [K07605]
  114592993: keratin, type II cytoskeletal 4-like [K07605]
  114592994: keratin, type II cytoskeletal 1-like [K07605]
  114592996: keratin, type II cytoskeletal 5-like [K07605]
  114592997: keratin, type II cytoskeletal 5-like [K07605]
  114592998: keratin, type II cytoskeletal 6B-like [K07605]
  114592999: keratin, type II cytoskeletal 2 epidermal-like isoform X1 [K07605]
  114593000: keratin, type II cytoskeletal 5-like [K07605]
  114593001: keratin, type II cytoskeletal 5-like [K07605]
  114593004: keratin, type II cytoskeletal 6A-like [K07605]
  114593005: keratin, type II cytoskeletal cochleal-like [K07605]
  114593007: intermediate filament protein ON3-like [K07605]
  114593008: keratin, type II cuticular Hb5-like [K07605]
  114593009: LOW QUALITY PROTEIN: keratin, type II cuticular Hb5-like [K07605]
  114593010: keratin, type II cytoskeletal cochleal-like [K07605]
  114603365: keratin, type II cytoskeletal 8-like isoform X1 [K07605]
  VIM (114607408): vimentin [K07606]
  DES (114602680): desmin [K07610]
  KRAS (114605215): GTPase KRas isoform X1 [K07827]
  114608097: GTPase HRas-like [K07827]
  NRAS (114599398): GTPase NRas [K07828]
  RRAS (114581680): ras-related protein R-Ras [K07830]
  RRAS2 (114598511): ras-related protein R-Ras2 isoform X1 [K07830]
  MRAS (114603604): ras-related protein M-Ras isoform X1 [K07831]
  RAC2 (114605675): ras-related C3 botulinum toxin substrate 2 [K07860]
  RAC3 (114589702): ras-related C3 botulinum toxin substrate 3 isoform X1 [K07861]
  LATS1 (114594242): serine/threonine-protein kinase LATS1 [K08791; EC 2.7.11.1]
  LATS2 (114595718): serine/threonine-protein kinase LATS2 isoform X1 [K08791; EC 2.7.11.1]
  CSNK1A1 (114590961): casein kinase I isoform X1 [K08957; EC 2.7.11.1]
  TEAD2 (114582807): transcriptional enhancer factor [K09448]
  TEAD1 (114597744): transcriptional enhancer factor [K09448]
  TEAD3 (114599200): transcriptional enhancer factor [K09448]
  JUP (114581538): junction plakoglobin [K10056]
  MYO1D (114582781): unconventional myosin-Id isoform X1 [K10356]
  MYO1H (114583733): unconventional myosin-Ih isoform X1 [K10356]
  MYO1B (114584633): unconventional myosin-Ib [K10356]
  MYO1E (114584926): unconventional myosin-Ie [K10356]
  MYO1C (114585426): unconventional myosin-Ic isoform X1 [K10356]
  114586197: unconventional myosin-Ia-like [K10356]
  114586429: unconventional myosin-Ie-like [K10356]
  MYO1F (114588531): unconventional myosin-If [K10356]
  114607764: unconventional myosin-Ig-like isoform X1 [K10356]
  MYO7A (114595563): unconventional myosin-VIIa isoform X1 [K10359]
  FMN1 (114593554): formin-1 [K10367]
  DSP (114600923): desmoplakin isoform X1 [K10381]
  PKP1 (114599412): plakophilin-1 [K10387]
  PKP2 (114605400): plakophilin-2 isoform X1 [K12642]
  ERBIN (114606495): erbin isoform X1 [K12796]
  PPP1R1B (114582026): protein phosphatase 1 regulatory subunit 1B [K15494]
  YWHAQ (114593783): 14-3-3 protein theta [K16197]
  YWHAB (114599577): 14-3-3 protein beta/alpha [K16197]
  YWHAZ (114600360): 14-3-3 protein zeta/delta [K16197]
  YWHAG (114585258): 14-3-3 protein gamma [K16198]
  YWHAH (114586525): 14-3-3 protein eta [K16198]
  114586532: 14-3-3 protein eta [K16198]
  114589716: 14-3-3 protein gamma-like [K16198]
  114601139: protocadherin alpha-C2-like isoform X1 [K16493]
  PCDHGC3 (114601412): protocadherin gamma subfamily C [K16497]
  PCDH11X (114588882): protocadherin delta 1 [K16498]
  PCDH9 (114596617): protocadherin delta 1 [K16498]
  PCDH20 (114596619): protocadherin delta 1 [K16498]
  PCDH1 (114601096): protocadherin delta 1 [K16498]
  PCDH7 (114604039): protocadherin delta 1 [K16498]
  PCDH19 (114589519): protocadherin 12/17/18, delta 2 [K16499, K28837]
  PCDH17 (114596624): protocadherin 12/17/18, delta 2 [K16499]
  PCDH12 (114601094): protocadherin 12/17/18, delta 2 [K16499]
  114601138: protocadherin 12/17/18, delta 2 [K16499]
  PCDH8 (114601228): protocadherin 12/17/18, delta 2 [K16499]
  PCDH10 (114603738): protocadherin 12/17/18, delta 2 [K16499]
  PCDH18 (114604105): protocadherin 12/17/18, delta 2 [K16499]
  PCDH15 (114597268): protocadherin-15 [K16500]
  FAT2 (114591370): protocadherin Fat 1/3 [K16506]
  FAT3 (114595620): protocadherin Fat 1/3 [K16506]
  FAT1 (114604092): protocadherin Fat 1/3 [K16506]
  DCHS1 (114595133): protocadherin-16/23 [K16507]
  DCHS2 (114603937): protocadherin-16/23 [K16507]
  FAT4 (114604466): protocadherin Fat 4 [K16669]
  WTIP (114601825): Wilms tumor protein 1-interacting protein isoform X1 [K16682]
  LIMD1 (114607262): LIM domain-containing protein 1 [K16682]
  114585128: merlin-like isoform X1 [K16684]
  NF2 (114587219): merlin isoform X1 [K16684]
  WWC1 (114590893): protein KIBRA [K16685]
  SAV1 (114592822): scaffold protein salvador [K16686]
  YAP1 (114595658): transcriptional coactivator YAP1 [K16687]
  WWTR1 (114597872): WW domain-containing transcription regulator protein 1 [K16820]
  114586444: actin-related protein 2-like [K17260]
  ACTR2 (114593569): actin-related protein 2 isoform X1 [K17260]
  ROCK2 (114593802): rho-associated protein kinase 2 isoform X1 [K17388; EC 2.7.11.39]
  ACTR3 (114604384): actin-related protein 3 [K18584]
  ACTR3B (114607371): actin-related protein 3B [K18584]
  SHOC2 (114597485): leucine-rich repeat protein SHOC2 [K19613]
  ANKRD6 (114593955): ankyrin repeat domain-containing protein 6 isoform X1 [K21435]
  USH1C (114598716): harmonin [K21877]
  USH1G (114590581): Usher syndrome type-1G protein [K21878]
  TMC4 (114582337): transmembrane channel-like protein [K21988]
  TMC5 (114584188): transmembrane channel-like protein [K21988]
  TMC7 (114584359): transmembrane channel-like protein [K21988]
  TMC3 (114584659): transmembrane channel-like protein [K21988]
  TMC8 (114589311): transmembrane channel-like protein [K21988]
  TMC6 (114589325): transmembrane channel-like protein [K21988]
  TMC1 (114606506): transmembrane channel-like protein [K21988]
  TMC2 (114607621): transmembrane channel-like protein [K21988]
  CDH26 (114599706): cadherin 26 [K22658]
  LIMA1 (114586930): LIM domain and actin-binding protein 1 isoform X1 [K23026]
  114605960: xin actin-binding repeat-containing protein 2-like [K23026]
  EVL (114587456): Ena/VASP-like protein [K23487]
  114601005: catenin delta-2 [K23491]
  114601399: catenin delta-2-like [K23491]
  CIB2 (114584239): calcium and integrin-binding protein 2 [K23837]
  114587643: LHFPL tetraspan subfamily member protein [K23893]
  114588181: LHFPL tetraspan subfamily member protein [K23893]
  LHFPL4 (114590924): LHFPL tetraspan subfamily member protein [K23893]
  LHFPL4 (114591947): LHFPL tetraspan subfamily member protein [K23893]
  LHFPL6 (114593617): LHFPL tetraspan subfamily member protein [K23893]
  LHFPL5 (114599206): LHFPL tetraspan subfamily member protein [K23893]
  LHFPL3 (114605505): LHFPL tetraspan subfamily member protein [K23893]
  LHFPL2 (114606673): LHFPL tetraspan subfamily member protein [K23893]
  TMIE (114607825): transmembrane inner ear expressed protein [K23907]
  PKP3 (114600298): plakophilin 3 [K28841]
